AGORA2 Flaviflexus massiliensis SIT4: Vitamin B6 metabolism
Organism: Flaviflexus massiliensis SIT4
7 reactions and 4 genes.

reaction | equation | compartment | EC | gene rule | PMID
E4PD: Erythrose 4-phosphate dehydrogenase | D-Erythrose 4-phosphate + Water + Nicotinamide adenine dinucleotide <-> 4-Phospho-D-erythronate + 2 proton + Nicotinamide adenine dinucleotide - reduced | cytosol | 1.2.1.72 | BN1241_RS11825 | -
PDX5PO: Pyridoxine 5-Phosphate Oxidase | O2 + Pyridoxine 5-phosphate -> Hydrogen peroxide + Pyridoxal 5-phosphate | cytosol | 1.4.3.5 | BN1241_RS02960 | -
PDX5PO2: pyridoxine 5-phosphate oxidase (anaerboic | Nicotinamide adenine dinucleotide + Pyridoxine 5-phosphate -> proton + Nicotinamide adenine dinucleotide - reduced + Pyridoxal 5-phosphate | cytosol | 1.4.3.5 | - | -
PLPS: Pyridoxine biosynthesis glutamine amidotransferase | Glyceraldehyde 3-phosphate + L-glutamine + D-ribulose 5-phosphate(2-) -> L-glutamate + 3 Water + proton + hydrogenphosphate + Pyridoxal 5-phosphate | cytosol | 2.4.2.- | - | -
OHPBAT: O-Phospho-4-hydroxy-L-threonine:2-oxoglutarate aminotransferase | L-glutamate + 2-Oxo-3-hydroxy-4-phosphobutanoate <-> 2-Oxoglutarate + O-Phospho-4-hydroxy-L-threonine | cytosol | 2.6.1.52 | BN1241_RS01365 | -
4HTHRS: 4-Hydroxy-L-threonine synthase | Water + O-Phospho-4-hydroxy-L-threonine -> 4-Hydroxy-L-threonine + hydrogenphosphate | cytosol | 4.2.3.1 | BN1241_RS04375 | -
PYAM5POr: Pyridoxamine 5-Phosphate Oxidase | Water + O2 + Pyridoxamine 5-phosphate -> Hydrogen peroxide + Ammonium + Pyridoxal 5-phosphate | cytosol | 1.4.3.5 | BN1241_RS02960 | -

Genes: BN1241_RS04375, BN1241_RS11825, BN1241_RS01365, BN1241_RS02960